Organism: Raphanus sativus
Source: PlantRegMap
Method: promoter motif matches that lie in conserved elements or pass the FunTFBS conservation filter

Targets with a functional binding site (FunTFBS) (14):
Rsa1.0_02225.1_g00004.1, Rsa1.0_03638.1_g00001.1, Rsa1.0_00010.1_g00009.1, Rsa1.0_03776.1_g00003.1, Rsa1.0_05388.1_g00003.1, Rsa1.0_01744.1_g00002.1, Rsa1.0_02293.1_g00003.1, Rsa1.0_00712.1_g00002.1, Rsa1.0_00111.1_g00005.1, Rsa1.0_00712.1_g00001.1, Rsa1.0_04298.1_g00002.1, Rsa1.0_03448.1_g00001.1, Rsa1.0_00742.1_g00007.1, Rsa1.0_00954.1_g00002.1

Targets with a motif in a conserved element (120):
Rsa1.0_00055.1_g00067.1, Rsa1.0_00186.1_g00012.1, Rsa1.0_00271.1_g00022.1, Rsa1.0_02764.1_g00001.1, Rsa1.0_00192.1_g00009.1, Rsa1.0_01572.1_g00006.1, Rsa1.0_02575.1_g00003.1, Rsa1.0_06885.1_g00001.1, Rsa1.0_00318.1_g00004.1, Rsa1.0_00362.1_g00024.1, Rsa1.0_02871.1_g00008.1, Rsa1.0_02142.1_g00003.1, Rsa1.0_00720.1_g00014.1, Rsa1.0_02048.1_g00007.1, Rsa1.0_01225.1_g00006.1, Rsa1.0_01245.1_g00009.1, Rsa1.0_01952.1_g00005.1, Rsa1.0_04854.1_g00003.1, Rsa1.0_00544.1_g00004.1, Rsa1.0_01173.1_g00003.1, Rsa1.0_04653.1_g00004.1, Rsa1.0_01566.1_g00005.1, Rsa1.0_00689.1_g00009.1, Rsa1.0_00877.1_g00005.1, Rsa1.0_01346.1_g00002.1,
Rsa1.0_02206.1_g00007.1, Rsa1.0_01747.1_g00008.1, Rsa1.0_01304.1_g00004.1, Rsa1.0_00625.1_g00008.1, Rsa1.0_04123.1_g00003.1, Rsa1.0_00482.1_g00008.1, Rsa1.0_02650.1_g00002.1, Rsa1.0_00102.1_g00010.1, Rsa1.0_01245.1_g00010.1, Rsa1.0_00703.1_g00004.1, Rsa1.0_02792.1_g00004.1, Rsa1.0_02226.1_g00001.1, Rsa1.0_04811.1_g00003.1, Rsa1.0_06430.1_g00002.1, Rsa1.0_01495.1_g00008.1, Rsa1.0_00992.1_g00009.1, Rsa1.0_00733.1_g00008.1, Rsa1.0_02601.1_g00004.1, Rsa1.0_06358.1_g00003.1, Rsa1.0_00858.1_g00006.1, Rsa1.0_02409.1_g00003.1, Rsa1.0_00093.1_g00033.1, Rsa1.0_00201.1_g00024.1, Rsa1.0_05398.1_g00002.1, Rsa1.0_00627.1_g00002.1,
Rsa1.0_04772.1_g00003.1, Rsa1.0_00854.1_g00006.1, Rsa1.0_00761.1_g00009.1, Rsa1.0_02625.1_g00013.1, Rsa1.0_00427.1_g00004.1, Rsa1.0_00326.1_g00026.1, Rsa1.0_00684.1_g00006.1, Rsa1.0_02496.1_g00007.1, Rsa1.0_02543.1_g00002.1, Rsa1.0_02733.1_g00005.1, Rsa1.0_01783.1_g00003.1, Rsa1.0_02281.1_g00011.1, Rsa1.0_00322.1_g00004.1, Rsa1.0_01294.1_g00003.1, Rsa1.0_01586.1_g00008.1, Rsa1.0_01363.1_g00004.1, Rsa1.0_02048.1_g00008.1, Rsa1.0_01078.1_g00008.1, Rsa1.0_00407.1_g00021.1, Rsa1.0_02409.1_g00004.1, Rsa1.0_00999.1_g00004.1, Rsa1.0_01304.1_g00005.1, Rsa1.0_00192.1_g00008.1, Rsa1.0_02494.1_g00001.1, Rsa1.0_00190.1_g00011.1,
Rsa1.0_00098.1_g00022.1, Rsa1.0_00218.1_g00030.1, Rsa1.0_02229.1_g00004.1, Rsa1.0_03992.1_g00004.1, Rsa1.0_00237.1_g00008.1, Rsa1.0_04662.1_g00003.1, Rsa1.0_00119.1_g00011.1, Rsa1.0_02609.1_g00003.1, Rsa1.0_00482.1_g00015.1, Rsa1.0_00438.1_g00001.1, Rsa1.0_02024.1_g00004.1, Rsa1.0_01394.1_g00001.1, Rsa1.0_01811.1_g00004.1, Rsa1.0_00018.1_g00004.1, Rsa1.0_02961.1_g00005.1, Rsa1.0_01851.1_g00004.1, Rsa1.0_01360.1_g00010.1, Rsa1.0_01495.1_g00009.1, Rsa1.0_04919.1_g00003.1, Rsa1.0_00102.1_g00009.1, Rsa1.0_02281.1_g00012.1, Rsa1.0_00205.1_g00011.1, Rsa1.0_00165.1_g00015.1, Rsa1.0_04881.1_g00002.1, Rsa1.0_03188.1_g00002.1,
Rsa1.0_00728.1_g00008.1, Rsa1.0_01955.1_g00009.1, Rsa1.0_01102.1_g00004.1, Rsa1.0_02526.1_g00001.1, Rsa1.0_05539.1_g00002.1, Rsa1.0_01175.1_g00006.1, Rsa1.0_00031.1_g00023.1, Rsa1.0_04039.1_g00005.1, Rsa1.0_00134.1_g00002.1, Rsa1.0_06630.1_g00005.1, Rsa1.0_01363.1_g00003.1, Rsa1.0_00713.1_g00008.1, Rsa1.0_00380.1_g00010.1, Rsa1.0_00101.1_g00006.1, Rsa1.0_00937.1_g00001.1, Rsa1.0_02142.1_g00004.1, Rsa1.0_00099.1_g00034.1, Rsa1.0_00318.1_g00013.1, Rsa1.0_00282.1_g00010.1, Rsa1.0_02377.1_g00007.1

Regulon: Rsa1.0_00554.1_g00002.1 targets
